Regulon: Zosma89g00480 targets
Species: Zostera marina
Database: PlantRegMap
Method: promoter scan with the factor's binding motif, no further support

Genes with the motif in their promoter (528):
Zosma18g00540, Zosma57g00230, Zosma463g00060, Zosma178g00140, Zosma52g01350, Zosma91g00090, Zosma259g00090, Zosma34g00760, Zosma137g00190, Zosma18g00780, Zosma136g00300, Zosma41g00550, Zosma2g02880, Zosma109g00300, Zosma2g02140, Zosma258g00240, Zosma350g00060, Zosma192g00290, Zosma159g00490, Zosma290g00050, Zosma86g00590, Zosma378g00040, Zosma92g00030, Zosma22g00870, Zosma373g00040,
Zosma46g00590, Zosma56g00080, Zosma148g00190, Zosma431g00030, Zosma9g00840, Zosma117g00810, Zosma137g00500, Zosma65g00360, Zosma446g00150, Zosma2g01750, Zosma356g00190, Zosma88g00260, Zosma241g00200, Zosma182g00260, Zosma418g00160, Zosma23g00160, Zosma460g00050, Zosma147g00060, Zosma148g00200, Zosma253g00110, Zosma3g01870, Zosma95g00280, Zosma112g00590, Zosma14g00720, Zosma221g00190,
Zosma206g00290, Zosma314g00020, Zosma93g00210, Zosma144g00320, Zosma173g00010, Zosma267g00050, Zosma32g00090, Zosma42g00510, Zosma133g00190, Zosma287g00100, Zosma51g00230, Zosma33g00270, Zosma2g00490, Zosma1g01000, Zosma78g00550, Zosma143g00150, Zosma8g01500, Zosma81g00080, Zosma28g01140, Zosma117g00870, Zosma221g00120, Zosma44g00770, Zosma101g00560, Zosma27g00040, Zosma4g02010,
Zosma17g01130, Zosma74g00890, Zosma291g00240, Zosma327g00050, Zosma226g00090, Zosma11g01120, Zosma116g00320, Zosma191g00090, Zosma54g00350, Zosma92g00460, Zosma379g00080, Zosma117g00340, Zosma3g01860, Zosma171g00560, Zosma324g00020, Zosma5g01200, Zosma53g00010, Zosma7g00240, Zosma13g00120, Zosma38g01240, Zosma193g00030, Zosma27g01230, Zosma11g01190, Zosma109g00420, Zosma259g00170,
Zosma30g00800, Zosma226g00190, Zosma91g00510, Zosma342g00130, Zosma11g00400, Zosma25g00380, Zosma70g00500, Zosma124g00160, Zosma174g00350, Zosma161g00680, Zosma149g00320, Zosma35g00470, Zosma197g00170, Zosma38g00860, Zosma35g00680, Zosma3g02090, Zosma53g00630, Zosma180g00220, Zosma6g01600, Zosma167g00030, Zosma342g00150, Zosma164g00230, Zosma125g00600, Zosma117g00720, Zosma287g00210,
Zosma222g00200, Zosma313g00260, Zosma52g00180, Zosma34g00210, Zosma42g01300, Zosma237g00230, Zosma205g00310, Zosma8g00250, Zosma452g00080, Zosma64g00660, Zosma44g00090, Zosma303g00150, Zosma195g00270, Zosma13g00690, Zosma3791g00010, Zosma9g00180, Zosma419g00040, Zosma41g00300, Zosma19g00850, Zosma114g00690, Zosma99g00600, Zosma418g00100, Zosma165g00280, Zosma70g00510, Zosma93g00730,
Zosma33g01010, Zosma554g00020, Zosma11g00020, Zosma6g00310, Zosma1g03260, Zosma47g00500, Zosma154g00150, Zosma141g00200, Zosma229g00010, Zosma22g00970, Zosma38g01150, Zosma52g00890, Zosma122g00720, Zosma95g00030, Zosma269g00050, Zosma89g00840, Zosma4g01820, Zosma228g00120, Zosma1g01600, Zosma72g00030, Zosma86g00080, Zosma70g00580, Zosma49g00390, Zosma44g01110, Zosma294g00130,
Zosma27g01530, Zosma226g00200, Zosma203g00180, Zosma74g00390, Zosma93g00110, Zosma129g00180, Zosma91g00180, Zosma209g00060, Zosma7g01890, Zosma327g00060, Zosma6g00670, Zosma262g00090, Zosma25g01190, Zosma20g01280, Zosma58g00330, Zosma413g00060, Zosma2g02430, Zosma189g00130, Zosma269g00070, Zosma156g00140, Zosma87g00360, Zosma125g00550, Zosma80g00570, Zosma89g00540, Zosma23g00810,
Zosma41g00120, Zosma10g00040, Zosma67g00230, Zosma166g00170, Zosma66g00550, Zosma114g00680, Zosma32g00080, Zosma25g01520, Zosma58g00930, Zosma18g00990, Zosma77g00320, Zosma474g00050, Zosma293g00080, Zosma16g00660, Zosma415g00080, Zosma161g00690, Zosma39g00270, Zosma6g01860, Zosma262g00110, Zosma117g00010, Zosma113g00400, Zosma83g00190, Zosma130g00160, Zosma38g00480, Zosma103g00890,
Zosma23g00830, Zosma26g00910, Zosma30g00940, Zosma92g00470, Zosma59g00530, Zosma310g00150, Zosma379g00060, Zosma64g00060, Zosma120g00160, Zosma4g01830, Zosma95g00180, Zosma86g00400, Zosma211g00240, Zosma39g00180, Zosma85g01060, Zosma20g01010, Zosma252g00040, Zosma294g00050, Zosma28g00320, Zosma153g00280, Zosma114g00930, Zosma91g00340, Zosma15g00460, Zosma189g00060, Zosma1g02910,
Zosma165g00270, Zosma52g00920, Zosma304g00070, Zosma13g01200, Zosma433g00010, Zosma221g00270, Zosma418g00170, Zosma90g00280, Zosma77g00310, Zosma87g00270, Zosma5g01340, Zosma7g01350, Zosma503g00030, Zosma111g00330, Zosma67g00090, Zosma10g01260, Zosma110g00050, Zosma401g00170, Zosma141g00070, Zosma249g00200, Zosma47g00710, Zosma324g00190, Zosma10g00820, Zosma97g00130, Zosma103g00260,
Zosma5g00860, Zosma267g00270, Zosma335g00020, Zosma67g00650, Zosma87g00210, Zosma58g00260, Zosma179g00240, Zosma299g00030, Zosma50g00660, Zosma259g00250, Zosma107g00890, Zosma38g00500, Zosma55g00570, Zosma345g00220, Zosma10g01090, Zosma132g00220, Zosma9g00420, Zosma41g01040, Zosma70g00030, Zosma122g00320, Zosma78g00620, Zosma27g00030, Zosma318g00070, Zosma82g00970, Zosma146g00220,
Zosma13g00700, Zosma49g00910, Zosma84g00120, Zosma75g00240, Zosma133g00390, Zosma76g00720, Zosma133g00570, Zosma373g00250, Zosma99g00680, Zosma296g00090, Zosma120g00390, Zosma32g00620, Zosma14g00870, Zosma35g00510, Zosma137g00400, Zosma186g00240, Zosma135g00530, Zosma5g01310, Zosma14g00610, Zosma118g00070, Zosma542g00030, Zosma23g01350, Zosma11g00130, Zosma406g00030, Zosma9g00080,
Zosma124g00300, Zosma92g00400, Zosma522g00030, Zosma35g00520, Zosma112g00180, Zosma63g00600, Zosma264g00320, Zosma452g00090, Zosma26g00930, Zosma120g00110, Zosma81g00670, Zosma116g00040, Zosma24g00990, Zosma103g00770, Zosma5g02040, Zosma6g01970, Zosma552g00060, Zosma349g00120, Zosma120g00120, Zosma190g00010, Zosma168g00020, Zosma48g00250, Zosma372g00090, Zosma100g00360, Zosma120g00210,
Zosma155g00100, Zosma193g00540, Zosma5g01550, Zosma85g01090, Zosma259g00160, Zosma29g01200, Zosma182g00010, Zosma27g01420, Zosma5g01540, Zosma391g00080, Zosma78g00640, Zosma29g00690, Zosma114g00740, Zosma21g00770, Zosma159g00100, Zosma8g01450, Zosma132g00480, Zosma24g00720, Zosma81g00190, Zosma27g01350, Zosma114g00250, Zosma3g01900, Zosma23g01260, Zosma119g00280, Zosma29g00100,
Zosma25g01490, Zosma75g00600, Zosma13g01030, Zosma164g00240, Zosma155g00430, Zosma86g00480, Zosma552g00050, Zosma208g00280, Zosma161g00480, Zosma96g00070, Zosma5g02870, Zosma113g00200, Zosma122g00310, Zosma19g01360, Zosma7g00570, Zosma191g00040, Zosma43g00420, Zosma538g00050, Zosma33g00410, Zosma16g00680, Zosma100g00150, Zosma85g00170, Zosma50g01100, Zosma107g00070, Zosma168g00030,
Zosma294g00040, Zosma199g00340, Zosma80g00420, Zosma60g00570, Zosma51g00390, Zosma30g00140, Zosma150g00120, Zosma87g00510, Zosma30g01290, Zosma92g00020, Zosma7g00400, Zosma24g00980, Zosma80g00220, Zosma27g01520, Zosma9g00330, Zosma27g01330, Zosma180g00240, Zosma14g00510, Zosma107g00480, Zosma6g00220, Zosma317g00100, Zosma246g00070, Zosma11g00280, Zosma315g00020, Zosma123g00540,
Zosma6g01940, Zosma2g02890, Zosma10g00550, Zosma171g00210, Zosma3g01420, Zosma313g00100, Zosma156g00270, Zosma75g00150, Zosma41g01030, Zosma330g00100, Zosma140g00040, Zosma7g00810, Zosma291g00110, Zosma35g00300, Zosma30g00950, Zosma1694g00020, Zosma85g01020, Zosma81g01090, Zosma155g00350, Zosma298g00060, Zosma3g01730, Zosma103g00900, Zosma106g00490, Zosma24g00120, Zosma20g01270,
Zosma159g00220, Zosma2g02330, Zosma106g00120, Zosma187g00250, Zosma28g00900, Zosma180g00110, Zosma166g00270, Zosma140g00260, Zosma14g00520, Zosma16g01340, Zosma193g00510, Zosma9380g00010, Zosma13g01020, Zosma251g00270, Zosma161g00870, Zosma13g00180, Zosma189g00260, Zosma379g00070, Zosma44g00080, Zosma65g00980, Zosma56g00650, Zosma228g00240, Zosma96g00550, Zosma59g00670, Zosma49g00410,
Zosma238g00020, Zosma112g00480, Zosma60g00190, Zosma103g00250, Zosma39g00540, Zosma156g00260, Zosma49g01010, Zosma1g00040, Zosma200g00110, Zosma24g00790, Zosma6g01500, Zosma605g00040, Zosma9g00190, Zosma124g00290, Zosma198g00130, Zosma255g00050, Zosma208g00460, Zosma16g00700, Zosma92g00040, Zosma54g00500, Zosma203g00350, Zosma93g00930, Zosma101g00270, Zosma2g03180, Zosma103g00780,
Zosma65g00500, Zosma215g00390, Zosma97g00040, Zosma289g00400, Zosma2g03150, Zosma474g00040, Zosma53g00920, Zosma151g00220, Zosma67g00380, Zosma88g00330, Zosma28g00890, Zosma58g00250, Zosma58g00340, Zosma158g00110, Zosma91g00520, Zosma236g00200, Zosma80g00560, Zosma111g00120, Zosma143g00070, Zosma203g00110, Zosma107g00490, Zosma104g00460, Zosma238g00150, Zosma225g00260, Zosma16g01520,
Zosma70g00080, Zosma108g00210, Zosma314g00090
